7-cyano-7-deazaguanine biosynthesis in Mariniflexile fucanivorans

Class: Purine metabolism. Proteins placed by automatic annotation (unreviewed entries).

Member: 6-carboxytetrahydropterin synthase (EC 4.1.2.50). Genes: EV196_1085 (A0A4R1RE28), EV196_105320 (A0A4R1RHT8)
  7,8-dihydroneopterin 3'-triphosphate + H2O = 6-carboxy-5,6,7,8-tetrahydropterin + triphosphate + acetaldehyde + 2 H(+) [RHEA:27966]
Member: 7-carboxy-7-deazaguanine synthase (EC 4.3.99.3). Genes: queE (EV196_103432, A0A4R1RMA7)
  6-carboxy-5,6,7,8-tetrahydropterin + H(+) = 7-carboxy-7-carbaguanine + NH4(+) [RHEA:27974]
